EMBL GEMs Thiomicrorhabdus chilensis DSM 12352: Exchange and demand reactions
Organism: Thiomicrorhabdus chilensis DSM 12352
107 reactions.

Boundary reactions, extracellular space, both ways: D-Glucose; H2O; H+; D-Glycerate 2-phosphate; L-Leucine; 3-Phospho-D-glycerate; 4-Aminobenzoate; L-Alanine; 4-Hydroxy-L-threonine; Chloride; 5-Methylthio-D-ribose; L-Arabinose; 4-Aminobutanoate; Acetaldehyde; Acetate; Choline; Cis-Aconitate; Phosphate; Ammonium; L-Asparagine; D-Alanine; L-Arginine; Allantoin; D Arabinose; Fe3+; L-Lysine; L-Aspartate; Potassium; Methanol; Butyrate (n-C4:0); Benzoate; Calcium; Catechol; Citrate; Magnesium; Mn2+; Co2+; Zinc; Formate; Cold adapted KDO(2)-lipid (A); Oxalate; CO2; Cu2+; Cu+; Cyanate; O2; L-Cystathionine; L-Glutamate; Dodecanoate (n-C12:0); Deoxyribose; 1-deoxy-D-xylulose; Hexadecanoate (n-C16:0); Hexadecenoate (n-C16:1); Octadecanoate (n-C18:0); Octadecenoate (n-C18:1); Tetradecanoate (n-C14:0); Ethanol; H2; Fe2+; Formamide; Folate; Sn-Glycero-3-phosphoethanolamine; Glycerophosphoglycerol; D-Gluconate; D-Glucuronate; D-Glutamate; Glycerol 3-phosphate; Glycolate; Glycerol; 4-Amino-4-deoxy-L-arabinose modified core oligosaccharide lipid A (G. metallireducens, variant 1); Guanine; Hydrogen sulfide; Protoheme; 4-Hydroxyphenylacetate; Hypoxanthine; Isocitrate; L-Isoleucine; Myo-Inositol; KDO(2)-lipid IV(A); KDO(2)-lipid (A); Melibiose; Methanesulfonate; Nitrite; Nitrate; Oxaloacetate; Phenylacetic acid; (R)-Pantothenate; Propionate (n-C3:0); L-Prolinylglycine; Pyruvate; Sulfate; L-Valine; Raffinose; Spermidine; Sulfur; Sulfoacetate; Tetrathionate; Toluene; Trehalose; Thiosulfate; Tetradecenoate (n-C14:1); Xanthosine.
Boundary reactions, cytosol, leaves the system: 2-Octaprenyl-6-hydroxyphenol; 4-Hydroxy-benzyl alcohol; 5'-deoxyribose; 4-hydroxy-5-methyl-3(2H)-furanone; Lipoate (protein bound).